Pathway: Efferocytosis - Malassezia japonica
KEGG pathway mjp04148
Organism: Malassezia japonica (Eukaryotes > Fungi > Basidiomycetes > Malasseziomycetes)
Projected from a reference pathway through KEGG orthologs, so not all of it need apply to this organism.
Only part of this genome's gene assignments is listed here.
Class: Cellular Processes > Transport and catabolism

Interactions and regulation (reference wiring, genes placed by orthology):
  Key: -> activation, -| inhibition, => induced expression, =| repressed expression, --- binding, -+- dissociation, ..> indirect effect, -/- lost interaction, ... state change.
  DRS2 ... Phosphatidylserine
  YPT52 --- VPS11/vps16/VPS33
  MKP2/MJAP1_003833 => MJAP1_000628 (indirect effect)
  VPS11 group (VPS11, vps16, VPS33, VPS41) --- GTP14

Genes:
  MKP2 (85224252): mitogen-activated protein kinase 1/3 [K04371; EC 2.7.11.24]
  MJAP1_003833 (85227484): mitogen-activated protein kinase 1/3 [K04371; EC 2.7.11.24]
  HOG1 (85225753): p38 MAP kinase [K04441; EC 2.7.11.24]
  MJAP1_000628 (85224277): P-type Ca2+ transporter type 2A [K05853; EC 7.2.2.10]
  YPT52 (85225799): Ras-related protein Rab-5B [K07888]
  GTP14 (85226368): Ras-related protein Rab-7A [K07897; EC 3.6.5.2]
  DRS2 (85227699): phospholipid-transporting ATPase [K14802; EC 7.6.2.1]
  VPS11 (85226358): vacuolar protein sorting-associated protein 11 [K20179]
  vps16 (85224612): vacuolar protein sorting-associated protein 16 [K20180]
  VPS33 (85224242): vacuolar protein sorting-associated protein 33A [K20182]
  VPS41 (85227817): vacuolar protein sorting-associated protein 41 [K20184]
